Organism: Melghirimyces profundicolus. Proteins placed by automatic annotation (unreviewed entries).

Sub-pathway: sulfite from sulfate
Step 1 of 3: sulfate adenylyltransferase (EC 2.7.7.4). Genes: sat (C8P63_12832, A0A2T6BC73), sat (C8P63_10488, A0A2T6C4J6)
  sulfate + ATP + H(+) = adenosine 5'-phosphosulfate + diphosphate [RHEA:18133]
Step 2 of 3: adenylyl-sulfate kinase (EC 2.7.1.25). Genes: cysC (C8P63_13813, A0A2T6B232), cysC (C8P63_10487, A0A2T6C4N7)
  adenosine 5'-phosphosulfate + ATP = 3'-phosphoadenylyl sulfate + ADP + H(+) [RHEA:24152]

Pathway: hydrogen sulfide biosynthesis (sulfur metabolism) in Melghirimyces profundicolus.
